folate polyglutamylation

Organism: Solanum melongena
Source: EggplantCyc enzyme list, placed on PMN pathways by enzyme name (computationally predicted pathway/genome database)

Reaction steps:
1. a tetrahydrofolate + ATP + formate <=> an N10-formyltetrahydrofolate + ADP + phosphate (EC 6.3.4.3; FORMATETHFLIG-RXN)
   enzyme: formate:tetrahydropteroylpolyglutamate ligase, encoded by SME2.5_00157.1_G00020.1
2. an N10-formyltetrahydrofolate + L-glutamate + ATP => an N10-formyltetrahydrofolate + ADP + phosphate (EC 6.3.2.17; FORMYLTHFGLUSYNTH-RXN)
   enzyme: 10-formyl-tetrahydrofolylpolyglutamate synthetase, encoded by SME2.5_00237.1_G00001.1, SME2.5_04311.1_G00004.1, SME2.5_00549.1_G00006.1
3. L-serine + a tetrahydrofolate <=> glycine + a 5,10-methylenetetrahydrofolate + H2O (EC 2.1.2.1; GLYOHMETRANS-RXN)
   enzyme: 5,10-methylenetetrahydrofolate:glycine hydroxymethyltransferase, encoded by SME2.5_01821.1_G00004.1, SME2.5_03006.1_G00001.1, SME2.5_03095.1_G00001.1, SME2.5_29571.1_G00001.1, SME2.5_00191.1_G00010.1, SME2.5_03747.1_G00005.1, SME2.5_03772.1_G00003.1, SME2.5_04275.1_G00004.1, SME2.5_04348.1_G00003.1, SME2.5_05968.1_G00004.1, SME2.5_00634.1_G00013.1
4. a 5,10-methylenetetrahydrofolate + L-glutamate + ATP => a 5,10-methylenetetrahydrofolate + ADP + phosphate (EC 6.3.2.17; RXN0-2921)
   no enzyme is linked to this step in the database
5. a tetrahydrofolate + L-glutamate + ATP => a tetrahydrofolate + ADP + phosphate (EC 6.3.2.17; FOLYLPOLYGLUTAMATESYNTH-RXN)
   enzyme: folylpoly-alpha-glutamate synthetase, encoded by SME2.5_00237.1_G00001.1, SME2.5_04311.1_G00004.1, SME2.5_00549.1_G00006.1

Genes (15): SME2.5_00157.1_G00020.1, SME2.5_00237.1_G00001.1, SME2.5_04311.1_G00004.1, SME2.5_00549.1_G00006.1, SME2.5_01821.1_G00004.1, SME2.5_03006.1_G00001.1, SME2.5_03095.1_G00001.1, SME2.5_29571.1_G00001.1, SME2.5_00191.1_G00010.1, SME2.5_03747.1_G00005.1, SME2.5_03772.1_G00003.1, SME2.5_04275.1_G00004.1, SME2.5_04348.1_G00003.1, SME2.5_05968.1_G00004.1, SME2.5_00634.1_G00013.1

Identifier: PWY-2161
Pathway class: Folate Biosynthesis
Evidence in the reference record: experimental

Summary (from the reference record of this pathway):
General background: Folates act as carriers of one-carbon units in bacterial, mammalian and plant tissues and have been found central to the biosynthesis of various elemental compounds, including glycine, methionine, formylmethionine, thymidylate, pantothenate and purine nucleotides [PMID 11337394]. Polyglutamylation of folates up to seven glutamates appears to be crucial since the turnover rate of those compounds is markedly increased [PMID 9190084] and meets the high demands for folates as observed in plants [PMID 11960743]. The turnover of polyglutamylated folates is realized in various pathways (see folate polyglutamylation II) ensuring the recycling and interconversion of those at high costs produced metabolites. The broad variety of folates biosynthesized in tetrahydrofolate biosynthesis II or folate transformations II form the substrates for the polyglutamylation (this pathway) and the pathway transforming the various folate species (see folate transformations I). About the pathway: Polyglutamylation probably takes place after the reduction step of dihydrofoalate to tetrahydrofolate inclusive the subsequent conversion of related derivatives. The addition of glutamate residues to folate occurs via γ-carboxy-links that represent a specific bond which cannot be cleaved by peptidases or proteases specific for α-carboxyl-linked peptide bonds and require the catalytic specificity of gamma-glutamyl hydrolase. The serine hydroxymethyltransferase converts 5,10-methylene-THF to tetrahydrofolate and possesses also a second catalytic activity converting 5,10-methenyl-tetrahydrofolate to 5-formyl-tetrahydrofolate in the presence of glycine [PMID 2201683] [PMID 1536856]. In the next reaction(s) folylpolyglutamate synthase catalyzes the stepwise formation of polyglutamates from various folates [PMID 11752472] which range from terahydrofolate polyglutamates over N10formyl-tetrahydrofolates to 5,10-methylene-tetrahydrofolates. The intermediary step of the reversible formation of N10formyl-tetrahydrofolate from tetrahydrofolate is carried out by formate-tetrahydrofolate ligase (syn. 10-formyl-THF synthetase) which has been demonstrated to possess a monofunctional activity in plants in contrast to the trifunctional complex in other eucaryotes [PMID 1644815] [PMID 12668769].
